Peptidoglycan recycling in Roseibium alexandrii DFL-11

Class: Cell wall biogenesis. Proteins placed by automatic annotation (unreviewed entries).

Member: anhydro-N-acetylmuramic acid kinase (EC 2.7.1.170). Genes: anmK (SADFL11_2695, A0A5E8H263)
  1,6-anhydro-N-acetyl-beta-muramate + ATP + H2O = N-acetyl-D-muramate 6-phosphate + ADP + H(+) [RHEA:24952]
